Citric Acid Cycle in Bosea vaviloviae Vaf18
Subsystem of EMBL GEMs Bosea vaviloviae Vaf18, a genome-scale metabolic model of Bosea vaviloviae Vaf18. It holds 12 reactions and 16 genes.
The model file names no subsystems; reactions are grouped by the subsystem or pathway that their identifiers have in BiGG, VMH, KEGG or MetaCyc, so a group may be only a fragment of its pathway.

1. Oxoglutarate dehydrogenase (dihydrolipoamide S-succinyltransferase), EC 2.3.1.61
   CoA + S Succinyldihydrolipoamide => Succinyl-CoA + Dihydrolipoamide  (cytosol)
   Genes: WP_069688838.1

2. Succinyl-CoA synthetase (ADP-forming), EC 6.2.1.5
   ATP + CoA + Succinate <=> ADP + Phosphate + Succinyl-CoA  (cytosol)
   Genes: WP_069688840.1 and WP_069688841.1

3. Fumarase, EC 4.2.1.2
   Fumarate + H2O <=> L-Malate  (cytosol)
   Genes: WP_069689899.1 or WP_069692464.1

4. Malate dehydrogenase, EC 1.1.1.37
   L-Malate + NAD+ <=> H+ + NADH + Oxaloacetate  (cytosol)
   Genes: WP_069688842.1

5. Citrate synthase, EC 2.3.3.3
   Acetyl-CoA + H2O + Oxaloacetate => Citrate + CoA + H+  (cytosol)
   Genes: WP_069690047.1 or WP_069691656.1 or WP_069693544.1

6. Aconitase, EC 4.2.1.3
   Citrate <=> Isocitrate  (cytosol)
   Genes: WP_069694072.1 or WP_069694219.1

7. Aconitase (half-reaction B, Isocitrate hydro-lyase), EC 4.2.1.3
   Cis-Aconitate + H2O <=> Isocitrate  (cytosol)
   Genes: WP_069689020.1 or WP_069694219.1

8. Isocitrate dehydrogenase (NADP), EC 1.1.1.42
   Isocitrate + NADP+ <=> 2-Oxoglutarate + CO2 + NADPH  (cytosol)
   Genes: WP_069692364.1

9. 2-Oxogluterate dehydrogenase, EC 2.3.1.61
   2-Oxoglutarate + CoA + NAD+ => CO2 + NADH + Succinyl-CoA  (cytosol)
   Genes: WP_069688343.1 and WP_069688838.1 and WP_069688839.1

10. Aconitase (half-reaction A, Citrate hydro-lyase), EC 4.2.1.3
   Citrate <=> Cis-Aconitate + H2O  (cytosol)
   Genes: WP_069689020.1 or WP_069694219.1

11. Malate dehydrogenase (ubiquinone 8 as acceptor)
   L-Malate + Ubiquinone-8 => Oxaloacetate + Ubiquinol-8  (cytosol)
   Genes: WP_083269652.1

12. Malate dehydrogenase (menaquinone 8 as acceptor)
   L-Malate + Menaquinone 8 => Menaquinol 8 + Oxaloacetate  (cytosol)
   Genes: WP_083269652.1